Candidatus Liberibacter solanacearum CLso-ZC1

Carbohydrate-active enzymes of this genome, by CAZy family (locus or protein name [GenBank protein]).
Taxonomy ID: 658172
Lineage: cellular organisms; Bacteria; Pseudomonadati; Pseudomonadota; Alphaproteobacteria; Hyphomicrobiales; Rhizobiaceae; Liberibacter; Candidatus Liberibacter solanacearum
Glycoside Hydrolases (GH) in 8 proteins; GlycosylTransferases (GT) in 8 proteins; Carbohydrate Esterases (CE) in 1 proteins

GH24 (7): CKC_00860 [ADR51923.1]; CKC_03750 [ADR52499.1]; CKC_00190 (fragment) [ADR51789.1]; CKC_02990 (fragment) [ADR52347.1]; CKC_04085 (fragment) [ADR52566.1]; CKC_04650 (fragment) [ADR52679.1]; CKC_02900 (fragment) [ADR52329.1]
GH103 (1): CKC_02595 (fragment) [ADR52268.1]
GT2+GT2 (1): CKC_04540 [ADR52657.1]
GT4 (1): CKC_01800 [ADR52111.1]
GT19 (1): CKC_01170 (LpxB) [ADR51985.1]
GT25 (1): CKC_03675 [ADR52484.1]
GT28 (1): CKC_03355 [ADR52420.1]
GT30 (1): CKC_02180 [ADR52187.1]
GT51 (1): CKC_00825 [ADR51916.1]
GT119 (1): CKC_03350 [ADR52419.1]
CE11 (1): CKC_04110 (fragment) [ADR52571.1]